Organism: Aphelocoma coerulescens. Proteins placed by automatic annotation (unreviewed entries).

Member: gamma-glutamyltransferase (EC 2.3.2.2); glutathione gamma-glutamate hydrolase (EC 3.4.19.13); leukotriene-C4 hydrolase (EC 3.4.19.14). Genes: Ggt5 (APHCOE_R09905, A0A7K7CFA8)
  an N-terminal (5-L-glutamyl)-[peptide] + an alpha-amino acid = 5-L-glutamyl amino acid + an N-terminal L-alpha-aminoacyl-[peptide] [RHEA:23904]
  glutathione + H2O = L-cysteinylglycine + L-glutamate [RHEA:28807]
  an S-substituted glutathione + H2O = an S-substituted L-cysteinylglycine + L-glutamate [RHEA:59468]
  leukotriene C4 + H2O = leukotriene D4 + L-glutamate [RHEA:31563]
  S-[(2E,6E,10E)-geranylgeranyl]-L-glutathione + H2O = S-[(2E,6E,10E)-geranylgeranyl]-L-cysteinylglycine + L-glutamate [RHEA:65120]
Member: glutathione gamma-glutamate hydrolase (EC 3.4.19.13); gamma-glutamyltransferase (EC 2.3.2.2). Genes: Ggt7 (APHCOE_R08567, A0A7K7CJ24)
  glutathione + H2O = L-cysteinylglycine + L-glutamate [RHEA:28807]
  an S-substituted glutathione + H2O = an S-substituted L-cysteinylglycine + L-glutamate [RHEA:59468]
  an N-terminal (5-L-glutamyl)-[peptide] + an alpha-amino acid = 5-L-glutamyl amino acid + an N-terminal L-alpha-aminoacyl-[peptide] [RHEA:23904]
Member: glutathione gamma-glutamate hydrolase (EC 3.4.19.13); gamma-glutamyltransferase (EC 2.3.2.2). Genes: Ggt1 (APHCOE_R09740, A0A7K7CG08)
  an S-substituted glutathione + H2O = an S-substituted L-cysteinylglycine + L-glutamate [RHEA:59468]
  an N-terminal (5-L-glutamyl)-[peptide] + an alpha-amino acid = 5-L-glutamyl amino acid + an N-terminal L-alpha-aminoacyl-[peptide] [RHEA:23904]
  glutathione + H2O = L-cysteinylglycine + L-glutamate [RHEA:28807]

Pathway: glutathione metabolism (sulfur metabolism) in Aphelocoma coerulescens.
